Folate transport and metabolism - Paenibacillus hexagrammi
KEGG pathway phex04981
Organism: Paenibacillus hexagrammi (Prokaryotes > Bacteria > Bacilli > Paenibacillus)
Genes are placed on KEGG's reference pathway by orthology. The organism may not use every step.
Only part of this genome's gene assignments is listed here.
Class: Organismal Systems > Digestive system

[Genes]
- L0M14_04330: dihydrofolate reductase [K00287; EC 1.5.1.3]
- L0M14_04325: thymidylate synthase [K00560; EC 2.1.1.45]
- L0M14_27790: serine hydroxymethyltransferase [K00600; EC 2.1.2.1]
- L0M14_03230: 5-formyltetrahydrofolate cyclo-ligase [K01934; EC 6.3.3.2]
